Organism: Tunicatimonas pelagia NBRC 107804, genome GCF_030506325.1 (Bacteroidota); 2 of 18 orthologous groups of one pathway present.

- VirB4, Type IV secretion system ATPase VirB4 (COG3451): P0M28_RS04680 (WP_302208377.1, 867 aa), P0M28_RS08085 (WP_302209262.1, 885 aa), P0M28_RS30465 (WP_302211086.1, 816 aa)
- VirD4, Type IV secretion/DNA transfer system ATPase VirD4/TraG/TraD (COG3505): P0M28_RS04860 (WP_302208426.1, 622 aa), P0M28_RS07915 (WP_302209209.1, 625 aa), P0M28_RS10430 (WP_302209840.1, 484 aa), P0M28_RS30430 (WP_302211074.1, 648 aa), P0M28_RS30925 (WP_302211133.1, 672 aa)
Not found in this genome: VirB1 (COG6031), VirB2 (COG3838), VirB3 (COG3702), VirB5 (COG6032), VirB6 (COG3704), VirB7 (COG6033), VirB8 (COG3736), VirB9 (COG3504), VirB10 (COG2948), VirB11 (COG0630), VirD2 (COG3843), VirJ (COG3946), TraF (COG4959), TrbD (COG5268), TrbF (COG3701), TrbL (COG3846)

Pathway or system: Type IV secretion system.
